Organism: Mycolicibacterium sphagni. Proteins placed by automatic annotation (unreviewed entries).

Member: purine-nucleoside phosphorylase (EC 2.4.2.1). Genes: CG716_10590 (A0A255DKY4)
  a purine 2'-deoxy-D-ribonucleoside + phosphate = a purine nucleobase + 2-deoxy-alpha-D-ribose 1-phosphate [RHEA:36431]

Pathway: purine nucleoside salvage (purine metabolism) in Mycolicibacterium sphagni.
